Organism: Aegilops tauschii
Source: MapMan bin assignment (PLAZA 5.0)

Component (7):
AET1Gv20793900 AET1Gv21018800 AET1Gv21019100 AET1Gv21019300 AET5Gv20933600 AET7Gv20865500 AET7Gv21279000

E2 component Ubc32 (1):
AET4Gv20482800

E2 component Ubc33/34 (1):
AET7Gv20396500

MapMan bin: Protein homeostasis > ubiquitin-proteasome system > N-degron pathways > Ac/N-degron pathway > Doa10 E3 ubiquitin ligase complex
Identifier: 19.2.1.1.1
Parent bin: Protein homeostasis > ubiquitin-proteasome system > N-degron pathways > Ac/N-degron pathway
Child terms with annotated genes: Protein homeostasis > ubiquitin-proteasome system > N-degron pathways > Ac/N-degron pathway > Doa10 E3 ubiquitin ligase complex > E3 ubiquitin ligase component Doa10 (7); Protein homeostasis > ubiquitin-proteasome system > N-degron pathways > Ac/N-degron pathway > Doa10 E3 ubiquitin ligase complex > E2 ubiquitin-conjugating component Ubc32 (1); Protein homeostasis > ubiquitin-proteasome system > N-degron pathways > Ac/N-degron pathway > Doa10 E3 ubiquitin ligase complex > E2 ubiquitin-conjugating component Ubc33/34 (1)
